# Coenzyme metabolism > tetrahydrofolate metabolism > pterin biosynthesis > GTP-cyclohydrolase (GCH1)

Organism: Brassica rapa
Source: MapMan bin assignment (PLAZA 5.0)

Genes assigned to this bin (2):
- BraA02t08744Z
- BraA01t04390Z

Identifier: 7.5.2.1
Parent bin: Coenzyme metabolism > tetrahydrofolate metabolism > pterin biosynthesis
